Protein modification > acetylation > N-terminal acetylase (NAA70)
Erigeron canadensis, MapMan bin assignment (PLAZA 5.0)

Identifier: 18.2.6
Parent bin: Protein modification > acetylation

Genes assigned to this bin (1):
- ECA238G3090
